# Lipid metabolism > fatty acid biosynthesis > acetyl-CoA carboxylation > monomeric acetyl-CoA carboxylase

Organism: Lonicera japonica
Source: MapMan bin assignment (PLAZA 5.0)

Genes assigned to this bin (1):
- Lj4C108T3

Identifier: 5.1.3.1
Parent bin: Lipid metabolism > fatty acid biosynthesis > acetyl-CoA carboxylation
